# Apoptosis - multiple species - Solea solea (common sole)
KEGG pathway ssoe04215
Organism: Solea solea (common sole) (Eukaryotes > Animals > Fishes > other Teleostei)
The steps and any description are KEGG's general ones. This genome's genes are matched to them by orthology.
Class: Cellular Processes > Cell growth and death

Interactions and regulation (reference wiring, genes placed by orthology)
tnfrsf1a/si:ch211-112c15.8 activates fadd.
fadd activates casp10/casp8/131470451 [CASP8].
casp10/casp8/131470451 [CASP8] activates casp7/131446118 [CASP7].
bida/131473905 [BCL2L11] inhibits bcl2b/bcl2l1/131461553 [BCL2L1].
bcl2b/bcl2l1/131461553 [BCL2L1] inhibits zgc:153993/131474827 [BAX]/131476044 [BAX].
131462085 [DIABLO]/131463244 [DIABLO] inhibits birc2/xiap.
birc2/xiap inhibits casp9, casp7/131446118 [CASP7] and casp3a/casp3b.
casp9 activates casp7/131446118 [CASP7] and casp3a/casp3b.
131444463 [HTRA2] inhibits birc2/xiap.
septin4b inhibits birc2/xiap.
apaf1 activates casp9.
mapk10 group (mapk10, mapk8b, mapk9, mapk8a) indirectly activates apaf1.
birc7 inhibits casp7/131446118 [CASP7].
ngfrb/nradd/ngfra activates fadd.

Genes
apaf1 (131456784): apoptotic protease-activating factor [K02084]
zgc:153993 (131470601): (RefSeq) apoptosis regulator BAX [K02159]
131474827: apoptosis regulator BAX-like [K02159]
131476044: apoptosis regulator BAX-like isoform X1 [K02159]
bcl2b (131466572): apoptosis regulator Bcl-2 [K02161]
casp3a (131466684): (RefSeq) caspase-3a [K02187; EC 3.4.22.56]
casp3b (131472521): (RefSeq) caspase-3b [K02187; EC 3.4.22.56]
fadd (131459504): FAS-associated death domain protein [K02373]
boka (131465352): Bcl-2-related ovarian killer protein [K02561]
131472283: Bcl-2-related ovarian killer protein [K02561]
ngfrb (131448920): tumor necrosis factor receptor superfamily member 16 [K02583]
nradd (131471737): tumor necrosis factor receptor superfamily member 16 [K02583]
ngfra (131475933): tumor necrosis factor receptor superfamily member 16 [K02583]
si:ch211-112c15.8 (131468151): tumor necrosis factor receptor superfamily member 1A [K03158]
tnfrsf1a (131471920): tumor necrosis factor receptor superfamily member 1A [K03158]
131446118: caspase-7-like [K04397; EC 3.4.22.60]
casp7 (131448465): (RefSeq) caspase-7 isoform X1 [K04397; EC 3.4.22.60]
casp10 (131443666): (RefSeq) caspase-8 [K04398; EC 3.4.22.61]
131470451: caspase-8-like [K04398; EC 3.4.22.61]
casp8 (131473341): (RefSeq) caspase-8 [K04398; EC 3.4.22.61]
casp9 (131468802): (RefSeq) caspase-9 [K04399; EC 3.4.22.62]
mapk10 (131446151): (RefSeq) mitogen-activated protein kinase 10 isoform X1 [K04440; EC 2.7.11.24]
mapk8b (131449068): (RefSeq) mitogen-activated protein kinase 8 isoform X1 [K04440; EC 2.7.11.24]
mapk9 (131472876): (RefSeq) mitogen-activated protein kinase 9 [K04440; EC 2.7.11.24]
mapk8a (131474312): (RefSeq) mitogen-activated protein kinase 8 isoform X1 [K04440; EC 2.7.11.24]
131461553: bcl-2-like protein 1 [K04570]
bcl2l1 (131468363): (RefSeq) bcl-2-like protein 1 isoform X1 [K04570]
xiap (131472322): (RefSeq) E3 ubiquitin-protein ligase XIAP [K04725; EC 2.3.2.27]
bida (131470350): BH3 interacting domain death agonist [K04726]
becn1 (131448461): beclin [K08334]
131444463: serine protease HTRA2, mitochondrial-like [K08669; EC 3.4.21.108]
131462085: diablo IAP-binding mitochondrial protein-like isoform X1 [K10522]
131463244: diablo IAP-binding mitochondrial protein-like [K10522]
birc6 (131474019): (RefSeq) baculoviral IAP repeat-containing protein 6 isoform X1 [K10586; EC 2.3.2.23]
birc2 (131458354): (RefSeq) baculoviral IAP repeat-containing protein 2 [K16060]
birc7 (131468965): (RefSeq) baculoviral IAP repeat-containing protein 7 isoform X1 [K16061]
131473905: Bcl-2-like protein 11 [K16341]
septin4b (131462983): septin 4 [K16943]
